Tartrate degradation in Sphingobium terrigena

Class: Carbohydrate acid metabolism. Proteins placed by automatic annotation (unreviewed entries).

Sub-pathway: 2-hydroxy-3-oxosuccinate from L-tartrate
Step 1 of 1: tartrate dehydrogenase (EC 1.1.1.93); D-malate dehydrogenase (decarboxylating) (EC 1.1.1.83); tartrate decarboxylase (EC 4.1.1.73). Genes: D0Z70_11760 (A0A418YS67)
  (2R,3S)-tartrate + NAD(+) = 2-hydroxy-3-oxosuccinate + NADH + H(+) [RHEA:16457]
  (R)-malate + NAD(+) = pyruvate + CO2 + NADH [RHEA:18365]
  tartrate + NAD(+) = 2-hydroxy-3-oxosuccinate + NADH + H(+) [RHEA:18853]
  (2R,3R)-tartrate + H(+) = (R)-glycerate + CO2 [RHEA:13317]
  (2R,3R)-tartrate + NAD(+) = 2-hydroxy-3-oxosuccinate + NADH + H(+) [RHEA:15209]
